# beta-Alanine metabolism - Thiomicrorhabdus lithotrophica
KEGG pathway tlh00410
Organism: Thiomicrorhabdus lithotrophica (Prokaryotes > Bacteria > other Gammaproteobacteria > Thiomicrorhabdus)
The steps and any description are KEGG's general ones. This genome's genes are matched to them by orthology.
Class: Metabolism > Metabolism of other amino acids

Reactions:
  beta-Alanine => Pantothenate. ATP + (R)-Pantoate + beta-Alanine <=> AMP + Diphosphate + Pantothenate (R02473, EC 6.3.2.1). Catalysed by pantoate--beta-alanine ligase: panC (NR989_03440).
  L-Aspartate => beta-Alanine. L-Aspartate <=> beta-Alanine + CO2 (R00489, EC 4.1.1.11). Catalysed by aspartate 1-decarboxylase: NR989_03455.
